Organism: Spirodela polyrhiza
Source: MapMan bin assignment (MapMan store resource 545)

Kinase component ATG1 (1):
spipo6g0074600

Accessory component ATG13 (2):
spipo1g0109600, spipo7g0044900

Multifunctional scaffold component ATG11 (1):
spipo28g0013000

Accessory component ATG101 (1):
spipo2g0117200

MapMan bin: Protein homeostasis > autophagy > initiation complex
Identifier: 19.3.1
Parent bin: Protein homeostasis > autophagy
Child terms with annotated genes: Protein homeostasis > autophagy > initiation complex > kinase component ATG1 (1); Protein homeostasis > autophagy > initiation complex > accessory component ATG13 (2); Protein homeostasis > autophagy > initiation complex > multifunctional scaffold component ATG11 (1); Protein homeostasis > autophagy > initiation complex > accessory component ATG101 (1)
